Malonyl-CoA biosynthesis in Rhinopomastus cyanomelas

Class: Lipid metabolism. Proteins placed by automatic annotation (unreviewed entries).

Other members. Genes: Acac_1 (RHICYA_R00550, A0A7L1N8R6)
